Organism: Sphingomonas paucimobilis NBRC 13935. Proteins placed by automatic annotation (unreviewed entries).

Sub-pathway: L-glutamate and succinate from L-arginine
Step 2 of 5: N-succinylarginine dihydrolase (EC 3.5.3.23). Genes: astB (SP6_14_02400, A0A0C9NEA9)
  N(2)-succinyl-L-arginine + 2 H2O + 2 H(+) = N(2)-succinyl-L-ornithine + 2 NH4(+) + CO2 [RHEA:19533]

Pathway: L-arginine degradation via AST pathway (amino-acid degradation) in Sphingomonas paucimobilis NBRC 13935.
